# Amino acid metabolism > degradation > lysine > piperideine-6-carboxylate dehydrogenase

Organism: Brassica oleracea
Source: MapMan bin assignment (PLAZA 5.0)

Genes assigned to this bin (1):
- BolC3t21517H

Identifier: 4.2.4.2
Parent bin: Amino acid metabolism > degradation > lysine
